Inositol phosphate metabolism - Actinotignum urinale
KEGG pathway auu00562
Organism: Actinotignum urinale (Prokaryotes > Bacteria > Actinomycetota > Actinotignum)
Projected from a reference pathway through KEGG orthologs, so not all of it need apply to this organism.
Only part of this genome's gene assignments is listed here.
Class: Metabolism > Carbohydrate metabolism

Reactions:
* myo-Inositol <=> 2,4,6/3,5-Pentahydroxycyclohexanone. myo-Inositol + NAD+ <=> 2,4,6/3,5-Pentahydroxycyclohexanone + NADH + H+ (R01183, EC 1.1.1.18). Catalysed by myo-inositol 2-dehydrogenase / D-chiro-inositol 1-dehydrogenase: CJ184_005035.
* Glycerone phosphate => D-Glyceraldehyde 3-phosphate. D-Glyceraldehyde 3-phosphate <=> Glycerone phosphate (R01015, EC 5.3.1.1). Catalysed by triosephosphate isomerase (TIM): tpiA (CJ184_006820).
* 1D-chiro-Inositol <=> 1-Keto-D-chiro-inositol. 1D-chiro-Inositol + NAD+ <=> 1-Keto-D-chiro-inositol + NADH + H+ (R09951, EC 1.1.1.369). Catalysed by myo-inositol 2-dehydrogenase / D-chiro-inositol 1-dehydrogenase: CJ184_005035.
